L-serine biosynthesis in Consotaella salsifontis

Class: Amino-acid biosynthesis. Proteins placed by automatic annotation (unreviewed entries).

Sub-pathway: L-serine from 3-phospho-D-glycerate
Step 1 of 3: phosphoglycerate dehydrogenase (EC 1.1.1.95); 2-oxoglutarate reductase (EC 1.1.1.399). Genes: SAMN05428963_106249 (A0A1T4RE99)
  (2R)-3-phosphoglycerate + NAD(+) = 3-phosphooxypyruvate + NADH + H(+) [RHEA:12641]
  (R)-2-hydroxyglutarate + NAD(+) = 2-oxoglutarate + NADH + H(+) [RHEA:49612]
Step 2 of 3: phosphoserine transaminase (EC 2.6.1.52). Genes: SAMN05428963_106250 (A0A1T4RE59)
  O-phospho-L-serine + 2-oxoglutarate = 3-phosphooxypyruvate + L-glutamate [RHEA:14329]
Step 3 of 3: phosphoserine phosphatase (EC 3.1.3.3). Genes: SAMN05428963_106184 (A0A1T4RB78)
  O-phospho-D-serine + H2O = D-serine + phosphate [RHEA:24873]
  O-phospho-L-serine + H2O = L-serine + phosphate [RHEA:21208]
